Pathway: Autophagy - other - Phaeoacremonium minimum
KEGG pathway tmn04136
Organism: Phaeoacremonium minimum (Eukaryotes > Fungi > Ascomycetes > Sordariomycetes)
Genes are placed on KEGG's reference pathway by orthology. The organism may not use every step.
Class: Cellular Processes > Transport and catabolism

Autophagy is a degradative pathway for the removal of cytoplasmic materials in eukaryotic cells, and is characterized by the formation of a double-membrane structure called the autophagosome, either in a housekeeping capacity or during stress and senescence. The process of autophagy could be divided into several stages: induction, vesicle nucleation, elongation and closure, and fusion and digestion. Most essential autophagic machineries are conserved throughout eukaryotes (see map04140 for animals and map04138 for fungi). This map is for other eukaryotes including plants and protists, where autophagy related genes (ATGs) play similar roles in the life cycle. However, autophagy has been relatively less studied in lower eukaryotes.

[Interactions and regulation (reference wiring, genes placed by orthology)]
* UCRPA7_6762 [MTOR] binds UCRPA7_1878 [MLST8].
* The complex of UCRPA7_6762 [MTOR] + UCRPA7_1878 [MLST8] inhibits the complex of UCRPA7_6432 [ULK2] + UCRPA7_1690 [ATG101] by phosphorylation.
* The complex of UCRPA7_6762 [MTOR] + UCRPA7_1878 [MLST8] activates UCRPA7_7882 [IGBP1].
* UCRPA7_7882 [IGBP1] activates UCRPA7_3026 [PPP2C].
* UCRPA7_3026 [PPP2C] inhibits the complex of UCRPA7_6432 [ULK2] + UCRPA7_1690 [ATG101] by dephosphorylation.
* UCRPA7_4879 [PIK3C3] activates 1-Phosphatidyl-D-myo-inositol by phosphorylation.
* UCRPA7_6282 [ATG5] binds UCRPA7_2729 [ATG12].
* The complex of UCRPA7_2729 [ATG12] + UCRPA7_6282 [ATG5] indirectly activates UCRPA7_4087 [GABARAP].
* The complex of UCRPA7_2729 [ATG12] + UCRPA7_6282 [ATG5] activates UCRPA7_4044 [ATG3].
* UCRPA7_4044 [ATG3] activates UCRPA7_4087 [GABARAP].
* UCRPA7_5172 [ATG7] activates UCRPA7_2729 [ATG12] and UCRPA7_4087 [GABARAP].

[Genes]
* UCRPA7_6762: putative phosphatidylinositol 3-kinase tor2 protein [K07203; EC 2.7.11.1]
* UCRPA7_1878: putative wd-repeat protein pop3 protein [K08266]
* UCRPA7_6432: putative ulk ulk protein kinase protein [K08269; EC 2.7.11.1]
* UCRPA7_1690: putative duf1649 domain protein [K19730]
* UCRPA7_7882: putative type 2a phosphatase-associated protein 42 protein [K17606]
* UCRPA7_3026: putative serine threonine-protein phosphatase pp2a catalytic subunit protein [K04382; EC 3.1.3.16]
* UCRPA7_1953: putative autophagy-like protein 9 protein [K17907]
* UCRPA7_1591: putative atg c terminal domain-containing protein [K17906]
* UCRPA7_152: putative protein-vacuolar targeting protein atg18 protein [K17908]
* UCRPA7_3645: putative autophagy protein [K08334]
* UCRPA7_4879: putative phosphatidylinositol 3-kinase catalytic subunit protein [K00914; EC 2.7.1.137]
* UCRPA7_2729: putative ubiquitin-like protein atg12 protein [K08336]
* UCRPA7_6282: putative autophagy protein 5 protein [K08339]
* UCRPA7_5172: putative autophagy-related protein 7 protein [K08337]
* UCRPA7_4044: putative autophagocytosis protein [K08343]
* UCRPA7_4087: putative autophagic death protein aut7 idi- protein [K08341]
